7-cyano-7-deazaguanine biosynthesis in Chryseobacterium luteum

Class: Purine metabolism. Proteins placed by automatic annotation (unreviewed entries).

Member: 6-carboxytetrahydropterin synthase (EC 4.1.2.50). Genes: IX38_19325 (A0A085Z1G0)
  7,8-dihydroneopterin 3'-triphosphate + H2O = 6-carboxy-5,6,7,8-tetrahydropterin + triphosphate + acetaldehyde + 2 H(+) [RHEA:27966]
Member: 7-carboxy-7-deazaguanine synthase (EC 4.3.99.3). Genes: queE (IX38_02945, A0A085ZYF1)
  6-carboxy-5,6,7,8-tetrahydropterin + H(+) = 7-carboxy-7-carbaguanine + NH4(+) [RHEA:27974]
